A KEGG organism pathway
Organism: Paenibacillus aurantius (Prokaryotes > Bacteria > Bacilli > Paenibacillus)
The steps and any description are KEGG's general ones. This genome's genes are matched to them by orthology.

## Reaction sequence 1
(1) beta-D-Glucose 6-phosphate => D-Glucono-1,5-lactone 6-phosphate. beta-D-Glucose 6-phosphate + NADP+ <=> D-Glucono-1,5-lactone 6-phosphate + NADPH + H+ (R02736, EC 1.1.1.363, 1.1.1.49). Catalysed by glucose-6-phosphate 1-dehydrogenase: zwf (MJA45_05525). Alternatively: beta-D-Glucose 6-phosphate + NAD+ <=> D-Glucono-1,5-lactone 6-phosphate + NADH + H+ (R10907, EC 1.1.1.363). Catalysed by glucose-6-phosphate 1-dehydrogenase: zwf.
(2) D-Glucono-1,5-lactone 6-phosphate => 6-Phospho-D-gluconate. D-Glucono-1,5-lactone 6-phosphate + H2O <=> 6-Phospho-D-gluconate (R02035, EC 3.1.1.31). Catalysed by 6-phosphogluconolactonase: MJA45_09910, MJA45_20655.
(3) 6-Phospho-D-gluconate => D-Ribulose 5-phosphate. 6-Phospho-D-gluconate + NADP+ <=> D-Ribulose 5-phosphate + CO2 + NADPH + H+ (R01528, EC 1.1.1.44). Catalysed by 6-phosphogluconate dehydrogenase: gndA (MJA45_11550), gnd (MJA45_27300). Alternatively: 6-Phospho-D-gluconate + NAD+ <=> D-Ribulose 5-phosphate + CO2 + NADH + H+ (R10221, EC 1.1.1.343). Catalysed by 6-phosphogluconate dehydrogenase: gndA, gnd.
(4) D-Ribulose 5-phosphate <=> D-Xylulose 5-phosphate (R01529, EC 5.1.3.1). Catalysed by ribulose-phosphate 3-epimerase: rpe (MJA45_11855).
(5) From the product of step 3: D-Ribulose 5-phosphate <=> D-Ribose 5-phosphate. D-Ribose 5-phosphate <=> D-Ribulose 5-phosphate (R01056, EC 5.3.1.6). Catalysed by ribose 5-phosphate isomerase A: rpiA (MJA45_01825); ribose 5-phosphate isomerase B: rpiB (MJA45_00225).
(6) D-Ribose 5-phosphate + D-Xylulose 5-phosphate <=> Sedoheptulose 7-phosphate + D-Glyceraldehyde 3-phosphate. Sedoheptulose 7-phosphate + D-Glyceraldehyde 3-phosphate <=> D-Ribose 5-phosphate + D-Xylulose 5-phosphate (R01641, EC 2.2.1.1). Catalysed by transketolase: MJA45_08980, MJA45_08985, tkt (MJA45_09470), tkt (MJA45_22610).
(7) Sedoheptulose 7-phosphate + D-Glyceraldehyde 3-phosphate <=> D-Erythrose 4-phosphate + D-Fructose 6-phosphate (R08575, EC 2.2.1.2). Catalysed by transaldolase: fsa (MJA45_09475), fsa (MJA45_19230).
(8) D-Erythrose 4-phosphate + D-Xylulose 5-phosphate <=> D-Fructose 6-phosphate + D-Glyceraldehyde 3-phosphate. D-Fructose 6-phosphate + D-Glyceraldehyde 3-phosphate <=> D-Erythrose 4-phosphate + D-Xylulose 5-phosphate (R01067, EC 2.2.1.1). Catalysed by transketolase: MJA45_08980, MJA45_08985, tkt.
(9) D-Fructose 6-phosphate <=> alpha-D-Glucose 6-phosphate. alpha-D-Glucose 6-phosphate <=> D-Fructose 6-phosphate (R13199, EC 5.3.1.9). Catalysed by glucose-6-phosphate isomerase: MJA45_22595.
(10) alpha-D-Glucose 6-phosphate <=> beta-D-Glucose 6-phosphate (R02739, EC 5.3.1.9). Catalysed by glucose-6-phosphate isomerase: MJA45_22595.

## Reaction sequence 2
(1) D-Ribulose 5-phosphate + Formaldehyde <=> D-arabino-Hex-3-ulose 6-phosphate (R05338, EC 4.1.2.43). Catalysed by 3-hexulose-6-phosphate synthase: hxlA (MJA45_27935).
(2) D-arabino-Hex-3-ulose 6-phosphate <=> D-Fructose 6-phosphate (R05339, EC 5.3.1.27). Catalysed by 6-phospho-3-hexuloisomerase: hxlB (MJA45_27930).
(3) D-Fructose 6-phosphate => D-Fructose 1,6-bisphosphate. ATP + D-Fructose 6-phosphate <=> ADP + D-Fructose 1,6-bisphosphate (R00756, EC 2.7.1.11). Catalysed by 6-phosphofructokinase 1: pfkA (MJA45_19300).
(4) D-Fructose 1,6-bisphosphate <=> D-Glyceraldehyde 3-phosphate. D-Fructose 1,6-bisphosphate <=> Glycerone phosphate + D-Glyceraldehyde 3-phosphate (R01068, EC 4.1.2.13). Catalysed by fructose-bisphosphate aldolase, class II: MJA45_15755, fba (MJA45_22230), fba (MJA45_26175).

## Further reactions
* 2-Dehydro-3-deoxy-6-phospho-D-gluconate <=> D-Glyceraldehyde 3-phosphate + Pyruvate (R05605, EC 4.1.2.14). Catalysed by 2-dehydro-3-deoxyphosphogluconate aldolase / (4S)-4-hydroxy-2-oxoglutarate aldolase: MJA45_03445, MJA45_19635.
* D-Ribose 5-phosphate <=> 5-Phospho-alpha-D-ribose 1-diphosphate. ATP + D-Ribose 5-phosphate <=> AMP + 5-Phospho-alpha-D-ribose 1-diphosphate (R01049, EC 2.7.6.1). Catalysed by ribose-phosphate pyrophosphokinase: MJA45_25140, MJA45_25980.
* 2-Dehydro-3-deoxy-D-gluconate => 2-Dehydro-3-deoxy-6-phospho-D-gluconate. ATP + 2-Dehydro-3-deoxy-D-gluconate <=> ADP + 2-Dehydro-3-deoxy-6-phospho-D-gluconate (R01541, EC 2.7.1.45). Catalysed by 2-dehydro-3-deoxygluconokinase: MJA45_03440, MJA45_13975.
* D-Fructose 1,6-bisphosphate => D-Fructose 6-phosphate. D-Fructose 1,6-bisphosphate + H2O <=> D-Fructose 6-phosphate + Orthophosphate (R00762, EC 3.1.3.11). Catalysed by fructose-1,6-bisphosphatase II: glpX (MJA45_15285).
* alpha-D-Glucose 6-phosphate <=> beta-D-Fructose 6-phosphate (R02740, EC 5.3.1.9). Catalysed by glucose-6-phosphate isomerase: MJA45_22595.
* D-Gluconic acid => 6-Phospho-D-gluconate. ATP + D-Gluconic acid <=> ADP + 6-Phospho-D-gluconate (R01737, EC 2.7.1.12). Catalysed by gluconokinase: gntK (MJA45_11540), gntK (MJA45_27285).
* D-Gluconic acid => 2-Keto-D-gluconic acid. D-Gluconic acid + FAD <=> 2-Keto-D-gluconic acid + FADH2 (R01741, EC 1.1.99.3). Catalysed by gluconate 2-dehydrogenase alpha chain: MJA45_23140, MJA45_23845; gluconate 2-dehydrogenase gamma chain: MJA45_23145, MJA45_23850.
* D-Ribose <=> D-Ribose 5-phosphate. ATP + D-Ribose <=> ADP + D-Ribose 5-phosphate (R01051, EC 2.7.1.15). Catalysed by ribokinase: rbsK (MJA45_18070), rbsK (MJA45_18110).
* alpha-D-Ribose 1-phosphate <=> D-Ribose 5-phosphate (R01057, EC 5.4.2.2, 5.4.2.7). Catalysed by phosphoglucomutase: MJA45_00430; phosphopentomutase: deoB (MJA45_17175).
* 2-Deoxy-D-ribose 1-phosphate <=> 2-Deoxy-D-ribose 5-phosphate (R02749, EC 5.4.2.7). Catalysed by phosphopentomutase: deoB.
* 2-Deoxy-D-ribose 5-phosphate <=> D-Glyceraldehyde 3-phosphate. 2-Deoxy-D-ribose 5-phosphate <=> D-Glyceraldehyde 3-phosphate + Acetaldehyde (R01066, EC 4.1.2.4). Catalysed by deoxyribose-phosphate aldolase: deoC (MJA45_10625).
* Deoxyribose <=> 2-Deoxy-D-ribose 5-phosphate. 2-Deoxy-D-ribose 5-phosphate + ADP <=> Deoxyribose + ATP (R02750, EC 2.7.1.15). Catalysed by ribokinase: rbsK.

This pathway is Pentose phosphate pathway - Paenibacillus aurantius.
KEGG pathway paun00030
Class: Metabolism > Carbohydrate metabolism

## Modules complete in this genome
* Formaldehyde assimilation, ribulose monophosphate pathway (M00345)
* Pentose phosphate pathway (Pentose phosphate cycle) (M00004)
* PRPP biosynthesis, ribose-5P => PRPP (M00005)
* Pentose phosphate pathway, oxidative phase, glucose-6P => ribulose-5P (M00006)
* Pentose phosphate pathway, non-oxidative phase, fructose-6P => ribose-5P (M00007)
* Pentose phosphate pathway, archaea, fructose-6P => ribose-5P (M00580)
